Organism: Oryza sativa ssp. indica
Source: MapMan bin assignment (PLAZA 5.0)

Genes assigned to this bin (2):
- OsR498G0101869900.01
- OsR498G0305446900.01

MapMan bin: Cellular respiration > oxidative phosphorylation > cytochrome c reductase complex > peptidase component MPP heterodimer > subunit beta
Identifier: 2.4.3.3.2
Parent bin: Cellular respiration > oxidative phosphorylation > cytochrome c reductase complex > peptidase component MPP heterodimer
